# Cytoskeleton in muscle cells - Xiphophorus couchianus (Monterrey platyfish)
KEGG pathway xco04820
Organism: Xiphophorus couchianus (Monterrey platyfish) (Eukaryotes > Animals > Fishes > other Teleostei)
Genes are placed on KEGG's reference pathway by orthology. The organism may not use every step.
Class: Cellular Processes > Cell motility

Genes:
- ampd2a (114135319): AMP deaminase 2-like isoform X1 [K01490; EC 3.5.4.6]
- ampd3a (114143777): AMP deaminase 3 isoform X1 [K01490; EC 3.5.4.6]
- ampd2b (114147733): AMP deaminase 2-like isoform X1 [K01490; EC 3.5.4.6]
- ampd1 (114147973): AMP deaminase 1 isoform X1 [K01490; EC 3.5.4.6]
- ampd3b (114150591): AMP deaminase 3-like isoform X1 [K01490; EC 3.5.4.6]
- atp1a3b (114138859): sodium/potassium-transporting ATPase subunit alpha-3 isoform X1 [K01539; EC 7.2.2.13]
- 114140845: sodium/potassium-transporting ATPase subunit alpha-1 [K01539; EC 7.2.2.13]
- 114140846: sodium/potassium-transporting ATPase subunit alpha-1 [K01539; EC 7.2.2.13]
- atp1a2a (114145806): sodium/potassium-transporting ATPase subunit alpha-2 [K01539; EC 7.2.2.13]
- atp1a3a (114155959): sodium/potassium-transporting ATPase subunit alpha-3-like [K01539; EC 7.2.2.13]
- atp1b4 (114138882): protein ATP1B4 [K01540]
- 114139004: sodium/potassium-transporting ATPase subunit beta-1-like [K01540]
- 114139006: sodium/potassium-transporting ATPase subunit beta-1-like [K01540]
- 114140615: sodium/potassium-transporting ATPase subunit beta-2-like [K01540]
- atp1b1b (114141122): sodium/potassium-transporting ATPase subunit beta-233-like [K01540]
- atp1b3a (114145944): sodium/potassium-transporting ATPase subunit beta-3-like [K01540]
- atp1b1a (114151519): sodium/potassium-transporting ATPase subunit beta-1 [K01540]
- atp1b2b (114152664): sodium/potassium-transporting ATPase subunit beta-2-like [K01540]
- 114161597: sodium/potassium-transporting ATPase subunit beta-3-like [K01540]
- eno1b (114134952): enolase-like [K01689; EC 4.2.1.11]
- eno3 (114140583): beta-enolase [K01689; EC 4.2.1.11]
- eno2 (114142007): gamma-enolase [K01689; EC 4.2.1.11]
- eno1a (114144933): enolase isoform X1 [K01689; EC 4.2.1.11]
- eno2 (114156004): gamma-enolase [K01689; EC 4.2.1.11]
- 114133927: disheveled-associated activator of morphogenesis 1-like [K04512]
- daam2 (114134020): disheveled-associated activator of morphogenesis 2 isoform X1 [K04512]
- daam1b (114158487): disheveled-associated activator of morphogenesis 1-like isoform X1 [K04512]
- thbs2a (114137908): thrombospondin-2 isoform X1 [K04659]
- thbs3a (114141629): thrombospondin-3 isoform X1 [K04659]
- thbs4b (114150055): thrombospondin-4-B-like [K04659]
- comp (114151598): cartilage oligomeric matrix protein [K04659]
- 114151956: thrombospondin-2-like isoform X1 [K04659]
- thbs4a (114155159): thrombospondin-4-B-like isoform X1 [K04659]
- dcn (114160800): decorin [K04660]
- lama1 (114136599): laminin subunit alpha-1 isoform X1 [K05637]
- lama2 (114158390): laminin subunit alpha-2 isoform X1 [K05637]
- actb1 (114144351): actin, cytoplasmic 2 [K05692]
- 114144953: actin-85C-like isoform X1 [K05692]
- actb2 (114159761): actin, cytoplasmic 1 [K05692]
- 114137923: vinculin-like isoform X1 [K05700]
- vcl (114152034): vinculin [K05700]
- 114142634: fibronectin-like isoform X1 [K05717]
- fn1a (114147970): fibronectin-like [K05717]
- itgb1a (114136672): integrin beta-1 isoform X1 [K05719]
- myl1 (114148704): myosin light chain 1 [K05738]
- diaph1 (114139170): diaphanous 1 [K05740]
- diaph2 (114138829): diaphanous 2 [K05741]
- 114143617: diaphanous 3 [K05745]
- 114141254: troponin C, slow skeletal and cardiac muscles [K05865]
- tnnc1a (114144490): troponin C, slow skeletal and cardiac muscles [K05865]
- sptan1 (114150149): spectrin alpha, non-erythrocytic (fodrin) [K06114]
- sptbn4b (114133471): spectrin beta chain, non-erythrocytic 4 isoform X1 [K06115]
- 114144018: spectrin beta chain, non-erythrocytic 1-like isoform X1 [K06115]
- col1a1a (114147802): collagen alpha-1(I) chain isoform X1 [K06236]
- col1a1b (114151867): collagen alpha-1(I) chain-like isoform X1 [K06236]
- col1a2 (114155637): collagen alpha-2(I) chain isoform X1 [K06236]
- 114146118: collagen alpha-4(IV) chain-like isoform X1 [K06237]
- 114146119: collagen alpha-5(IV) chain-like isoform X1 [K06237]
- col4a2 (114148375): collagen alpha-2(IV) chain isoform X1 [K06237]
- col4a1 (114148376): collagen alpha-1(IV) chain [K06237]
- col4a6 (114157780): collagen alpha-6(IV) chain-like isoform X1 [K06237]
- col4a5 (114157782): collagen alpha-5(IV) chain [K06237]
- col4a3 (114161792): collagen alpha-1(III) chain-like [K06237]
- col4a4 (114161961): collagen alpha-1(I) chain-like [K06237]
- 114138521: collagen alpha-6(VI) chain-like isoform X1 [K06238]
- col6a4a (114141967): collagen alpha-6(VI) chain isoform X1 [K06238]
- col6a1 (114145822): collagen alpha-1(VI) chain [K06238]
- col6a2 (114146438): collagen alpha-2(VI) chain isoform X1 [K06238]
- col6a3 (114148196): collagen alpha-3(VI) chain isoform X1 [K06238]
- 114148319: collagen alpha-2(VI) chain-like isoform X1 [K06238]
- agrn (114147877): agrin isoform X1 [K06254]
- hspg2 (114140465): basement membrane-specific heparan sulfate proteoglycan core protein isoform X1 [K06255]
- dag1 (114135260): dystroglycan [K06265]
- 114145334: dystroglycan-like [K06265]
- tln2a (114142902): talin-2 isoform X1 [K06271]
- tln1 (114149106): talin-1 [K06271]
- tln2b (114161062): talin-2 isoform X1 [K06271]
- zyx (114141658): zyxin [K06273]
- 114156929: zyxin [K06273]
- itga2b (114160244): integrin alpha-IIb [K06476]
- itga1 (114149552): integrin alpha-1 isoform X1 [K06480]
- itga2.2 (114154747): integrin alpha-2 [K06481]
- itga3b (114151187): integrin alpha-3-like isoform X1 [K06482]
- 114160130: integrin alpha-3-like [K06482]
- itga4 (114148201): integrin alpha-4 [K06483]
- 114135751: integrin alpha-5-like [K06484]
- itga5 (114140439): integrin alpha-5-like [K06484]
- 114146795: integrin alpha-6-like isoform X1 [K06485]
- 114146797: integrin alpha-6-like isoform X1 [K06485]
- itga6a (114148092): integrin alpha-6-like isoform X1 [K06485]
- itgav (114147719): integrin alpha-V [K06487]
- itgb3b (114151891): integrin beta-3 [K06493]
- itgb3a (114160108): integrin beta-3-like [K06493]
- itgb4 (114151778): integrin beta-4 isoform X1 [K06525]
- itga7 (114135661): integrin alpha-7 isoform X1 [K06583]
- itga8 (114141774): integrin alpha-8 [K06584]
- itga9 (114137473): integrin alpha-9 [K06585]
- itga10 (114141849): integrin alpha-10 [K06586]
- itga11a (114143644): integrin alpha-11 isoform X1 [K06587]
- 114160013: integrin alpha-11-like isoform X1 [K06587]
- itgb5 (114148422): integrin beta-5 [K06588]
- itgb6 (114143001): integrin beta-6 [K06589]
- itgb8 (114156493): integrin beta-8 isoform X1 [K06591]
- fbn1 (114142632): fibrillin-1 [K06825]
- nid1a (114137453): nidogen-1 [K06826]
- nid2a (114140887): nidogen-2 isoform X1 [K06826]
- 114151298: desmoglein-2-like [K07597]
- dsc2l (114146437): desmocollin 2 [K07601]
- vimr2 (114138706): low molecular weight neuronal intermediate filament-like [K07606]
- 114147032: LOW QUALITY PROTEIN: vimentin-like [K07606]
- 114140582: desmin [K07610]
- desma (114148144): desmin [K07610]
- lmnb1 (114150036): lamin B [K07611]
- lmnb2 (114151439): lamin B [K07611]
- bgnb (114145906): biglycan [K08118]
- col9a1b (114137511): collagen alpha-1(IX) chain [K08131]
- col9a1a (114145470): collagen alpha-1(IX) chain-like [K08131]
- col9a3 (114145718): collagen alpha-3(IX) chain isoform X1 [K08131]
- col9a2 (114155536): collagen alpha-2(IX) chain [K08131]
- col9a1c (114155968): collagen alpha-1(IX) chain-like isoform X1 [K08131]
- capn3a (114134598): calpain-3 isoform X1 [K08573; EC 3.4.22.54]
- capn3b (114158499): calpain-3-like isoform X1 [K08573; EC 3.4.22.54]
- ank2a (114143851): ankyrin-2 [K09255]
- ank2b (114157071): ankyrin-2 [K09255]
- 114140176: tropomyosin 3 [K09290]
- tpm3 (114156001): tropomyosin 3 [K09290]
- csrp1b (114134919): cysteine and glycine-rich protein 1-like [K09377]
- csrp3 (114143161): cysteine and glycine-rich protein 3 [K09377]
- csrp1a (114153424): cysteine and glycine-rich protein 1-like [K09377]
- csrp2 (114160890): cysteine and glycine-rich protein 2 [K09377]
- jupa (114144011): junction plakoglobin-like isoform X1 [K10056]
- myl2a (114135493): myosin regulatory light chain 2 [K10351]
- myl2b (114155283): myosin regulatory light chain 2 [K10351]
- 114144378: myosin-9-like [K10352]
- myh11a (114144537): myosin-11 isoform X1 [K10352]
- 114144540: myosin-10-like isoform X1 [K10352]
- myh9 (114147544): myosin-9 isoform X1 [K10352]
- 114160186: myosin-10 isoform X1 [K10352]
- capza1b (114142666): F-actin-capping protein subunit alpha-1-like [K10364]
- capza2 (114142937): F-actin-capping protein subunit alpha-2 [K10364]
- capzb (114135592): F-actin-capping protein subunit beta isoform X1 [K10365]
- dmd (114140353): dystrophin [K10366]
- tmod4 (114141679): tropomodulin [K10370]
- tmod2 (114143035): tropomodulin [K10370]
- tmod1 (114145303): tropomodulin [K10370]
- 114133822: troponin I, slow skeletal muscle [K10371]
- 114133828: troponin I, slow skeletal muscle [K10371]
- 114135511: troponin I, slow skeletal muscle [K10371]
- 114136603: troponin I, slow skeletal muscle [K10371]
- 114136614: troponin I, slow skeletal muscle [K10371]
- 114141478: troponin I, slow skeletal muscle [K10371]
- tnni1a (114153622): troponin I, slow skeletal muscle [K10371]
- 114136508: troponin T, slow skeletal muscle [K10372]
- tnnt1 (114148313): troponin T, slow skeletal muscle [K10372]
- 114143406: tropomyosin alpha-1 chain-like isoform X1 [K10373]
- tpm1 (114161103): tropomyosin alpha-1 chain isoform X1 [K10373]
- tpm2 (114149125): tropomyosin 2 [K10374]
- tpm4b (114146153): tropomyosin 4 [K10375]
- tpm4a (114151241): tropomyosin alpha-4 chain isoform X1 [K10375]
- dspa (114147098): desmoplakin isoform X1 [K10381]
- 114144216: plectin [K10388]
- trim55b (114136381): tripartite motif-containing protein 55 isoform X1 [K10654]
- trim101 (114141142): tripartite motif-containing protein 54-like [K10654]
- 114146147: E3 ubiquitin-protein ligase TRIM63-like [K10654]
- tnnc2.1 (114150378): troponin C, skeletal muscle [K12042]
- tnnc2.2 (114151061): troponin C, skeletal muscle [K12042]
- 114143135: troponin I, fast skeletal muscle [K12043]
- 114143137: troponin I, fast skeletal muscle [K12043]
- 114143138: troponin I, fast skeletal muscle [K12043]
- 114143139: troponin I, fast skeletal muscle [K12043]
- 114143299: troponin I, fast skeletal muscle [K12043]
- 114135510: troponin T, cardiac muscle [K12045]
- tnnt2a (114152649): troponin T, cardiac muscle isoform X1 [K12045]
- tnnt2d (114154603): troponin T, cardiac muscle [K12045]
- tnnt2e (114161238): troponin T, cardiac muscle [K12045]
- 114142656: troponin T, fast skeletal muscle [K12046]
- 114143124: troponin T, fast skeletal muscle [K12046]
- actc1b (114133993): actin, alpha cardiac [K12314]
- actc1 (114134391): actin, alpha cardiac muscle 1 [K12314]
- acta1b (114143458): actin, alpha skeletal muscle [K12314]
- actc1a (114159161): actin, alpha cardiac [K12314]
- mybpc1 (114161147): myosin-binding protein C, slow-type [K12557]
- 114158346: myosin-binding protein C, fast-type [K12558]
- mybpc2a (114160341): myosin-binding protein C, fast-type [K12558]
- sgcd (114153034): delta-sarcoglycan [K12563]
- sgcg (114161572): gamma-sarcoglycan [K12564]
- sgca (114151868): alpha-sarcoglycan [K12565]
- sgcb (114150497): beta-sarcoglycan [K12566]
- ttn.1 (114148749): titin-like isoform X1 [K12567; EC 2.7.11.1]
- ttn.2 (114148751): titin-like [K12567; EC 2.7.11.1]
- mybpc3 (114143388): myosin-binding protein C, cardiac-type [K12568]
- 114155433: lamin-A-like isoform X1 [K12641]
- 114161271: plakophilin 2 [K12642]
- myl13 (114146921): myosin light chain 3 [K12749]
- 114149012: myosin light chain 4 [K12750]
- myl7 (114154123): myosin regulatory light chain 2, atrial isoform [K12754]
- myl9b (114135165): myosin regulatory light polypeptide 9 [K12755]
- mylpfb (114134490): myosin regulatory light chain 2, skeletal muscle isoform-like [K12758]
- mylpfa (114159509): myosin regulatory light chain 2, skeletal muscle isoform-like [K12758]
- elna (114133383): elastin [K14211]
- fhl1a (114139164): four and a half LIM domains protein 1 isoform X1 [K14365]
- 114153551: four and a half LIM domains protein 1-like [K14365]
- fhl2a (114148542): four and a half LIM domains protein 2 [K14380]
- sdc2 (114141761): syndecan-2-B-like [K16336]
- 114159088: syndecan-2-like [K16336]
- sdc3 (114155616): syndecan 3 [K16337]
- sdc4 (114136071): syndecan-4-like isoform X1 [K16338]
- thbs1a (114134229): thrombospondin-1-like [K16857]
- thbs1b (114158629): thrombospondin-1-like [K16857]
- fbln2 (114136129): fibulin-2-like isoform X1 [K17307]
- 114148380: fibulin-2-like isoform X1 [K17307]
- fbln1 (114153902): fibulin-1-like isoform X1 [K17307]
- fbln1 (114160802): fibulin-1 isoform X1 [K17307]
- obscnb (114146476): obscurin isoform X1 [K17531; EC 2.7.11.1]
- obscna (114151392): obscurin-like isoform X1 [K17531; EC 2.7.11.1]
- 114136525: myosin heavy chain 6/7 [K17751]
- 114146201: myosin heavy chain 6/7 [K17751]
- 114146202: myosin heavy chain 6/7 [K17751]
- 114146203: myosin heavy chain 6/7 [K17751]
- 114146204: myosin heavy chain 6/7 [K17751]
- neb (114148119): nebulin isoform X1 [K18267]
- syne2 (114155579): nesprin-2 [K19346]
- syne2a (114159085): nesprin-2 [K19346]
- lbr (114158766): lamin-B receptor isoform X1 [K19532; EC 1.3.1.70]
- 114149946: collagen alpha-1(I) chain-like isoform X1 [K19721]
- 114138032: LIM domain-binding protein 3-like isoform X1 [K19867]
- pdlim7 (114139654): PDZ and LIM domain protein 7 [K19867]
- pdlim5b (114149442): PDZ and LIM domain protein 5-like isoform X1 [K19867]
- ldb3b (114152181): LIM domain-binding protein 3-like isoform X1 [K19867]
- 114154867: PDZ and LIM domain protein 5-like isoform X1 [K19867]
- myot (114138989): myotilin [K19875]
- 114142239: telethonin [K19879]
- tcap (114160450): telethonin [K19879]
- actn2b (114138314): alpha-actinin-2 [K21073]
- actn3b (114157301): alpha-actinin-3 [K21073]
- ankrd1a (114138055): ankyrin repeat domain-containing protein 1 [K21433]
- syne3 (114134755): nesprin-3 [K21761]
- mypn (114138439): myopalladin [K22028]
- lmod1b (114134872): leiomodin [K22030]
- lmod3 (114160163): leiomodin [K22030]
- lmod2b (114160675): leiomodin [K22030]
- sspn (114157066): sarcospan [K22194]
- fbn2b (114150897): fibrillin 2/3 [K23342]
- pdlim1 (114138395): PDZ and LIM domain protein 1 [K23353]
- pdlim3 (114144135): PDZ and LIM domain protein 3 [K23353]
- pdlim4 (114153098): PDZ and LIM domain protein 4 [K23353]
- pdlim2 (114154646): PDZ and LIM domain protein 2-like [K23353]
- sptbn2 (114153715): spectrin beta, non-erythrocytic 2 [K23932]
- fmnl3 (114143585): formin-like protein 3 isoform X1 [K23957]
- fmnl1b (114151928): formin-like protein 1 isoform X1 [K23957]
- inf2 (114134357): inverted formin-2 [K23958]
- snta1 (114135274): alpha-syntrophin [K24063]
- sntb1 (114142036): beta-syntrophin [K24064]
- sntb2 (114151049): beta-syntrophin [K24064]
- synpo2a (114157424): synaptopodin-2-like isoform X1 [K24066]
- 114134977: myosin heavy chain 1/2/3/4/8/13/7B/15 [K24220]
- 114134978: myosin heavy chain 1/2/3/4/8/13/7B/15 [K24220]
- 114135657: myosin heavy chain 1/2/3/4/8/13/7B/15 [K24220]
- 114141098: myosin heavy chain 1/2/3/4/8/13/7B/15 [K24220]
- 114141099: myosin heavy chain 1/2/3/4/8/13/7B/15 [K24220]
- 114160517: myosin heavy chain 1/2/3/4/8/13/7B/15 [K24220]
- 114160519: myosin heavy chain 1/2/3/4/8/13/7B/15 [K24220]
- 114160520: myosin heavy chain 1/2/3/4/8/13/7B/15 [K24220]
- fhl3a (114141740): four and a half LIM domains protein 3 isoform X1 [K24414]
- nrap (114151674): nebulin-related-anchoring protein isoform X1 [K24421]
- mybphb (114134917): myosin-binding protein H-like isoform X1 [K24494]
- mybpha (114151296): myosin-binding protein H-like isoform X1 [K24494]
- myom1b (114136945): myomesin-1 isoform X1 [K24495]
- myom3 (114141580): myomesin-3-like [K24495]
- myom2b (114143528): myomesin-2-like [K24495]
- myom2a (114145141): myomesin-2 isoform X1 [K24495]
- myom1a (114146545): myomesin-1-like isoform X1 [K24495]
- nebl (114136409): nebulette [K25865]
- dtna (114146988): dystrobrevin alpha [K26998]
- sgce (114156271): epsilon-sarcoglycan [K27061]
- sgcz (114145454): zeta-sarcoglycan [K27062]
- 114157559: zeta-sarcoglycan [K27062]
- ckmb (114133521): creatine kinase M-type-like [K27382; EC 2.7.3.2]
- ckma (114153010): creatine kinase M-type [K27382; EC 2.7.3.2]
- tmem43 (114135205): transmembrane protein 43 [K27488]
